Organism: Davidia involucrata
Source: MapMan bin assignment (PLAZA 5.0)

Genes assigned to this bin (2):
- Dinv44727
- Dinv13059

MapMan bin: RNA processing > RNA modification > tRNA methylation > TRM9-TRM112 tRNA uridine-methyltransferase complex > component TRM9
Identifier: 16.5.7.4.1
Parent bin: RNA processing > RNA modification > tRNA methylation > TRM9-TRM112 tRNA uridine-methyltransferase complex
